GDP-L-fucose biosynthesis via de novo pathway in Rhodospirillum centenum SW

Class: Nucleotide-sugar biosynthesis. Proteins placed by automatic annotation (unreviewed entries).

Sub-pathway: GDP-L-fucose from GDP-alpha-D-mannose
Step 2 of 2: GDP-L-fucose synthase (EC 1.1.1.271). Genes: fcl (RC1_4030, B6IYJ7)
  GDP-beta-L-fucose + NADP(+) = GDP-4-dehydro-alpha-D-rhamnose + NADPH + H(+) [RHEA:18885]
